# Cell wall organisation > pectin > modification and degradation > polygalacturonase activities > polygalacturonase (PGX1)

Organism: Setaria italica
Source: MapMan bin assignment (PLAZA 5.0)

Genes assigned to this bin (3):
- Seita.3G134700
- Seita.5G198100
- Seita.5G239100

Identifier: 21.3.5.1.3
Parent bin: Cell wall organisation > pectin > modification and degradation > polygalacturonase activities
